Pathway: Thiamine metabolism - Rhizobium bangladeshense
KEGG pathway rban00730
Organism: Rhizobium bangladeshense (Prokaryotes > Bacteria > Alphaproteobacteria > Rhizobium)
Derived from the reference map by orthology, which does not show that the pathway is active here.
Only part of this genome's gene assignments is listed here.
Class: Metabolism > Metabolism of cofactors and vitamins

[Thiamine salvage pathway, HMP/HET => TMP (module M00899, complete in this genome)]
Step 1: 5-(2-Hydroxyethyl)-4-methylthiazole => 4-Methyl-5-(2-phosphooxyethyl)thiazole. ATP + 5-(2-Hydroxyethyl)-4-methylthiazole <=> ADP + 4-Methyl-5-(2-phosphooxyethyl)thiazole (R04448, EC 2.7.1.50). Catalysed by hydroxyethylthiazole kinase: thiM (J2J98_25470).
Step 2: New starting compound: 4-Amino-5-hydroxymethyl-2-methylpyrimidine => 4-Amino-2-methyl-5-(phosphooxymethyl)pyrimidine. ATP + 4-Amino-5-hydroxymethyl-2-methylpyrimidine <=> ADP + 4-Amino-2-methyl-5-(phosphooxymethyl)pyrimidine (R03471, EC 2.7.1.49). Catalysed by hydroxymethylpyrimidine/phosphomethylpyrimidine kinase: thiD (J2J98_25460).
Step 3: 4-Amino-2-methyl-5-(phosphooxymethyl)pyrimidine => 4-Amino-5-hydroxymethyl-2-methylpyrimidine diphosphate. ATP + 4-Amino-2-methyl-5-(phosphooxymethyl)pyrimidine <=> ADP + 4-Amino-5-hydroxymethyl-2-methylpyrimidine diphosphate (R04509, EC 2.7.4.7). Catalysed by hydroxymethylpyrimidine/phosphomethylpyrimidine kinase: thiD.
Step 4: 4-Amino-5-hydroxymethyl-2-methylpyrimidine diphosphate + 4-Methyl-5-(2-phosphooxyethyl)thiazole => Thiamin monophosphate. 4-Amino-5-hydroxymethyl-2-methylpyrimidine diphosphate + 4-Methyl-5-(2-phosphooxyethyl)thiazole <=> Diphosphate + Thiamin monophosphate (R03223, EC 2.5.1.3). Catalysed by thiamine-phosphate pyrophosphorylase: J2J98_17925, thiE (J2J98_25465), J2J98_29860.

[Thiamine biosynthesis, prokaryotes, AIR (+ DXP/glycine) => TMP/TPP (module M00895, partly present)]
Step 1: Sulfur-carrier protein => Adenylyl-[sulfur-carrier protein]. Reaction R07459.
Step 2: Adenylyl-[sulfur-carrier protein] => Thiocarboxy-[sulfur-carrier protein]. Reaction R07461.
Step 3: New starting compound: Glycine => Iminoglycine. Glycine + Oxygen <=> Iminoglycine + Hydrogen peroxide (R07463, EC 1.4.3.19). Catalysed by glycine oxidase: J2J98_15825, thiO (J2J98_27530), thiO (J2J98_29875).
Step 4: 1-Deoxy-D-xylulose 5-phosphate + Iminoglycine + Thiocarboxy-[sulfur-carrier protein] => 2-[(2R,5Z)-2-Carboxy-4-methylthiazol-5(2H)-ylidene]ethyl phosphate. 1-Deoxy-D-xylulose 5-phosphate + Iminoglycine + Thiocarboxy-[sulfur-carrier protein] <=> 2-[(2R,5Z)-2-Carboxy-4-methylthiazol-5(2H)-ylidene]ethyl phosphate + Sulfur-carrier protein + 2 H2O (R10247, EC 2.8.1.10). Catalysed by thiazole synthase: J2J98_27520, J2J98_29865.
Step 5: 2-[(2R,5Z)-2-Carboxy-4-methylthiazol-5(2H)-ylidene]ethyl phosphate => 2-(2-Carboxy-4-methylthiazol-5-yl)ethyl phosphate. Reaction R09977.
Step 6: New starting compound: Aminoimidazole ribotide => 4-Amino-2-methyl-5-(phosphooxymethyl)pyrimidine. Aminoimidazole ribotide + S-Adenosyl-L-methionine <=> 4-Amino-2-methyl-5-(phosphooxymethyl)pyrimidine + 5'-Deoxyadenosine + L-Methionine + Formate + CO (R03472, EC 4.1.99.17). Catalysed by phosphomethylpyrimidine synthase: thiC (J2J98_27535), thiC (J2J98_29880).
Step 7: 4-Amino-2-methyl-5-(phosphooxymethyl)pyrimidine => 4-Amino-5-hydroxymethyl-2-methylpyrimidine diphosphate. Reaction R04509 (thiD), as in step 3 of module M00899.
Step 8: 4-Amino-5-hydroxymethyl-2-methylpyrimidine diphosphate + 2-(2-Carboxy-4-methylthiazol-5-yl)ethyl phosphate => Thiamin monophosphate. 4-Amino-5-hydroxymethyl-2-methylpyrimidine diphosphate + 2-(2-Carboxy-4-methylthiazol-5-yl)ethyl phosphate <=> Thiamin monophosphate + Diphosphate + CO2 (R10712, EC 2.5.1.3). Catalysed by thiamine-phosphate pyrophosphorylase: J2J98_17925, thiE, J2J98_29860.
Step 9: Thiamin monophosphate => Thiamin diphosphate. Reaction R00617.

[Further reactions]
- Thiamine => Thiamin diphosphate. ATP + Thiamine <=> AMP + Thiamin diphosphate (R00619, EC 2.7.6.2). Catalysed by thiamine pyrophosphokinase: J2J98_20500.
- Thiamin diphosphate => Thiamin triphosphate. Thiamin diphosphate + ADP <=> Thiamin triphosphate + AMP (R11319, EC 2.7.4.3). Catalysed by adenylate kinase: J2J98_08450.
- Thiamine => 4-Amino-5-hydroxymethyl-2-methylpyrimidine + 5-(2-Hydroxyethyl)-4-methylthiazole. Thiamine + H2O <=> 4-Amino-5-hydroxymethyl-2-methylpyrimidine + 5-(2-Hydroxyethyl)-4-methylthiazole + H+ (R02133, EC 3.5.99.2). Catalysed by thiaminase (transcriptional activator TenA): tenA (J2J98_01245).
- 4-Amino-5-aminomethyl-2-methylpyrimidine => 4-Amino-5-hydroxymethyl-2-methylpyrimidine. 4-Amino-5-aminomethyl-2-methylpyrimidine + H2O <=> 4-Amino-5-hydroxymethyl-2-methylpyrimidine + Ammonia (R09993, EC 3.5.99.2). Catalysed by thiaminase (transcriptional activator TenA): tenA.
- D-Glyceraldehyde 3-phosphate + Pyruvate => 1-Deoxy-D-xylulose 5-phosphate. Pyruvate + D-Glyceraldehyde 3-phosphate <=> 1-Deoxy-D-xylulose 5-phosphate + CO2 (R05636, EC 2.2.1.7). Catalysed by 1-deoxy-D-xylulose-5-phosphate synthase: dxs (J2J98_04470).
- [Enzyme]-cysteine + L-Cysteine => [Enzyme]-S-sulfanylcysteine. [Enzyme]-cysteine + L-Cysteine <=> [Enzyme]-S-sulfanylcysteine + L-Alanine (R07460, EC 2.8.1.7). Catalysed by cysteine desulfurase: J2J98_11305.

[Modules complete in this genome]
- Thiamine salvage pathway, HMP/HET => TMP (M00899)
